Organism: Miscanthus sinensis
Source: MapMan bin assignment (PLAZA 5.0)

Genes assigned to this bin (2):
- Misin02G118100
- Misin01G143500

MapMan bin: Lipid metabolism > phytosterol biosynthesis > phytosterol homeostasis > regulatory protein (HISE1)
Identifier: 5.5.5.1
Parent bin: Lipid metabolism > phytosterol biosynthesis > phytosterol homeostasis
